Riboflavin biosynthesis in Penicillium roqueforti FM164

Class: Cofactor biosynthesis. Proteins placed by automatic annotation (unreviewed entries).

Sub-pathway: 2-hydroxy-3-oxobutyl phosphate from D-ribulose 5-phosphate
Step 1 of 1: 3,4-dihydroxy-2-butanone-4-phosphate synthase (EC 4.1.99.12). Genes: RIB3 (PROQFM164_S07g000223, W6QNB0)
  D-ribulose 5-phosphate = (2S)-2-hydroxy-3-oxobutyl phosphate + formate + H(+) [RHEA:18457]

Sub-pathway: riboflavin from 2-hydroxy-3-oxobutyl phosphate and 5-amino-6-(D-ribitylamino)uracil
Step 1 of 2: 6,7-dimethyl-8-ribityllumazine synthase (EC 2.5.1.78). Genes: PROQFM164_S03g001683 (W6QG57)
  (2S)-2-hydroxy-3-oxobutyl phosphate + 5-amino-6-(D-ribitylamino)uracil = 6,7-dimethyl-8-(1-D-ribityl)lumazine + phosphate + 2 H2O + H(+) [RHEA:26152]
